L-homocysteine biosynthesis in Pseudoxanthomonas composti

Class: Amino-acid biosynthesis. Proteins placed by automatic annotation (unreviewed entries).

Sub-pathway: L-homocysteine from S-adenosyl-L-homocysteine
Step 1 of 1: adenosylhomocysteinase (EC 3.13.2.1). Genes: ahcY (EPA99_02635, A0A4Q1JZF5)
  S-adenosyl-L-homocysteine + H2O = L-homocysteine + adenosine [RHEA:21708]
